Organism: Microbacterium aurum. Proteins placed by automatic annotation (unreviewed entries).

Sub-pathway: 2-amino-4-hydroxy-6-hydroxymethyl-7,8-dihydropteridine diphosphate from 7,8-dihydroneopterin triphosphate
Step 3 of 4: dihydroneopterin aldolase (EC 4.1.2.25). Genes: BOH66_15180 (A0A1P8UBE3)
  7,8-dihydroneopterin = 6-hydroxymethyl-7,8-dihydropterin + glycolaldehyde [RHEA:10540]
Step 4 of 4: 2-amino-4-hydroxy-6-hydroxymethyldihydropteridine diphosphokinase (EC 2.7.6.3). Genes: BOH66_15175 (A0A1P8UBF9)
  6-hydroxymethyl-7,8-dihydropterin + ATP = (7,8-dihydropterin-6-yl)methyl diphosphate + AMP + H(+) [RHEA:11412]

Sub-pathway: 7,8-dihydrofolate from 2-amino-4-hydroxy-6-hydroxymethyl-7,8-dihydropteridine diphosphate and 4-aminobenzoate
Step 1 of 2: dihydropteroate synthase (EC 2.5.1.15). Genes: BOH66_15185 (A0A1P8UBE4)
  (7,8-dihydropterin-6-yl)methyl diphosphate + 4-aminobenzoate = 7,8-dihydropteroate + diphosphate [RHEA:19949]

Sub-pathway: 5,6,7,8-tetrahydrofolate from 7,8-dihydrofolate
Step 1 of 1: dihydrofolate reductase (EC 1.5.1.3). Genes: BOH66_11820 (A0A1P8U9R5)
  (6S)-5,6,7,8-tetrahydrofolate + NADP(+) = 7,8-dihydrofolate + NADPH + H(+) [RHEA:15009]

Pathway: tetrahydrofolate biosynthesis (cofactor biosynthesis) in Microbacterium aurum.
